L-histidine biosynthesis in Streptomyces qinzhouensis

Class: Amino-acid biosynthesis. Proteins placed by automatic annotation (unreviewed entries).

Sub-pathway: L-histidine from 5-phospho-alpha-D-ribose 1-diphosphate
Step 1 of 9: ATP phosphoribosyltransferase (EC 2.4.2.17). Genes: hisG (FQU76_04005, A0A5B8ICY0)
  1-(5-phospho-beta-D-ribosyl)-ATP + diphosphate = 5-phospho-alpha-D-ribose 1-diphosphate + ATP [RHEA:18473]
Step 2 of 9: phosphoribosyl-ATP diphosphatase (EC 3.6.1.31). Genes: hisE (FQU76_04010, A0A5B8JEA7)
  1-(5-phospho-beta-D-ribosyl)-ATP + H2O = 1-(5-phospho-beta-D-ribosyl)-5'-AMP + diphosphate + H(+) [RHEA:22828]
Step 3 of 9: phosphoribosyl-AMP cyclohydrolase (EC 3.5.4.19); phosphoribosyl-ATP diphosphatase (EC 3.6.1.31). Genes: hisI (FQU76_06835, A0A5B8JET6)
  1-(5-phospho-beta-D-ribosyl)-5'-AMP + H2O = 1-(5-phospho-beta-D-ribosyl)-5-[(5-phospho-beta-D-ribosylamino)methylideneamino]imidazole-4-carboxamide [RHEA:20049]
  1-(5-phospho-beta-D-ribosyl)-ATP + H2O = 1-(5-phospho-beta-D-ribosyl)-5'-AMP + diphosphate + H(+) [RHEA:22828]
Step 4 of 9: 1-(5-phosphoribosyl)-5-[(5-phosphoribosylamino)methylideneamino]imidazole-4-carboxamide isomerase (EC 5.3.1.16); phosphoribosylanthranilate isomerase (EC 5.3.1.24). Genes: priA (FQU76_06850, A0A5B8JFS1)
  1-(5-phospho-beta-D-ribosyl)-5-[(5-phospho-beta-D-ribosylamino)methylideneamino]imidazole-4-carboxamide = 5-[(5-phospho-1-deoxy-D-ribulos-1-ylimino)methylamino]-1-(5-phospho-beta-D-ribosyl)imidazole-4-carboxamide [RHEA:15469]
  N-(5-phospho-beta-D-ribosyl)anthranilate = 1-(2-carboxyphenylamino)-1-deoxy-D-ribulose 5-phosphate [RHEA:21540]
Step 5 of 9: imidazole glycerol-phosphate synthase (EC 4.3.2.10). Genes: hisF (FQU76_06845, A0A5B8IDZ1)
  5-[(5-phospho-1-deoxy-D-ribulos-1-ylimino)methylamino]-1-(5-phospho-beta-D-ribosyl)imidazole-4-carboxamide + L-glutamine = D-erythro-1-(imidazol-4-yl)glycerol 3-phosphate + 5-amino-1-(5-phospho-beta-D-ribosyl)imidazole-4-carboxamide + L-glutamate + H(+) [RHEA:24793]
Step 5 of 9: imidazole glycerol-phosphate synthase (EC 4.3.2.10); glutaminase (EC 3.5.1.2). Genes: hisH (FQU76_06855, A0A5B8J785)
  5-[(5-phospho-1-deoxy-D-ribulos-1-ylimino)methylamino]-1-(5-phospho-beta-D-ribosyl)imidazole-4-carboxamide + L-glutamine = D-erythro-1-(imidazol-4-yl)glycerol 3-phosphate + 5-amino-1-(5-phospho-beta-D-ribosyl)imidazole-4-carboxamide + L-glutamate + H(+) [RHEA:24793]
  L-glutamine + H2O = L-glutamate + NH4(+) [RHEA:15889]
Step 6 of 9: imidazoleglycerol-phosphate dehydratase (EC 4.2.1.19). Genes: hisB (FQU76_06860, A0A5B8J3G5)
  D-erythro-1-(imidazol-4-yl)glycerol 3-phosphate = 3-(imidazol-4-yl)-2-oxopropyl phosphate + H2O [RHEA:11040]
Step 7 of 9: histidinol-phosphate transaminase (EC 2.6.1.9). Genes: hisC (FQU76_06865, A0A5B8J4X8)
  L-histidinol phosphate + 2-oxoglutarate = 3-(imidazol-4-yl)-2-oxopropyl phosphate + L-glutamate [RHEA:23744]
Step 8 of 9: histidinol-phosphatase (EC 3.1.3.15); inositol-phosphate phosphatase (EC 3.1.3.25). Genes: hisN (FQU76_23160, A0A5B8JBY0), hisN (FQU76_30790, A0A5B8JQI9)
  L-histidinol phosphate + H2O = L-histidinol + phosphate [RHEA:14465]
  a myo-inositol phosphate + H2O = myo-inositol + phosphate [RHEA:24056]
Step 9 of 9: histidinol dehydrogenase (EC 1.1.1.23). Genes: hisD (FQU76_06870, A0A5B8J4V3)
  L-histidinol + 2 NAD(+) + H2O = L-histidine + 2 NADH + 3 H(+) [RHEA:20641]
